N(7)-methylguanine-tRNA biosynthesis in Trichoderma parareesei

Class: tRNA modification. Proteins placed by automatic annotation (unreviewed entries).

Member: tRNA (guanine(46)-N(7))-methyltransferase (EC 2.1.1.33). Genes: TRM8 (A9Z42_0058380, A0A2H2ZPT5)
  guanosine(46) in tRNA + S-adenosyl-L-methionine = N(7)-methylguanosine(46) in tRNA + S-adenosyl-L-homocysteine [RHEA:42708]
Other members. Genes: A9Z42_0036890 (A0A2H2ZB54)
